Cyanoamino acid metabolism - Sinomonas atrocyanea
KEGG pathway satk00460
Organism: Sinomonas atrocyanea (Prokaryotes > Bacteria > Actinomycetota > Sinomonas)
Projected from a reference pathway through KEGG orthologs, so not all of it need apply to this organism.
Class: Metabolism > Metabolism of other amino acids

## Reactions
* L-Asparagine => L-Aspartate. L-Asparagine + H2O <=> L-Aspartate + Ammonia (R00485, EC 3.5.1.1). Catalysed by L-asparaginase: SA2016_3979.
* 3-Cyano-L-alanine => gamma-Glutamyl-beta-cyanoalanine. 3-Cyano-L-alanine + L-Glutamate <=> gamma-Glutamyl-beta-cyanoalanine + H2O (R03970, EC 2.3.2.2). Catalysed by gamma-glutamyltranspeptidase / glutathione hydrolase: SA2016_1761.
* 3-Aminopropiononitrile => gamma-Glutamyl-beta-aminopropiononitrile. 3-Aminopropiononitrile + L-Glutamate <=> gamma-Glutamyl-beta-aminopropiononitrile + H2O (R03971, EC 2.3.2.2). Catalysed by gamma-glutamyltranspeptidase / glutathione hydrolase: SA2016_1761.
* Dhurrin => (S)-4-Hydroxymandelonitrile. Dhurrin + H2O <=> (S)-4-Hydroxymandelonitrile + beta-D-Glucose (R10035, EC 3.2.1.21). Catalysed by beta-glucosidase: SA2016_3024.
* Glycine <=> L-Serine. 5,10-Methylenetetrahydrofolate + Glycine + H2O <=> Tetrahydrofolate + L-Serine (R00945, EC 2.1.2.1). Catalysed by glycine hydroxymethyltransferase: SA2016_1065, SA2016_1130, SA2016_1366.
* Prunasin => Mandelonitrile. Prunasin + H2O <=> Mandelonitrile + D-Glucose (R02558, EC 3.2.1.21). Catalysed by beta-glucosidase: SA2016_3024.
* Amygdalin => Prunasin. Prunasin + D-Glucose <=> Amygdalin + H2O (R02985, EC 3.2.1.21). Catalysed by beta-glucosidase: SA2016_3024.
* Lotaustralin => (2R)-2-Hydroxy-2-methylbutanenitrile. Lotaustralin + H2O <=> (2R)-2-Hydroxy-2-methylbutanenitrile + beta-D-Glucose (R10039, EC 3.2.1.21). Catalysed by beta-glucosidase: SA2016_3024.
* Linamarin => Acetone cyanohydrin. Linamarin + H2O <=> Acetone cyanohydrin + beta-D-Glucose (R10040, EC 3.2.1.21). Catalysed by beta-glucosidase: SA2016_3024.
